ANK2 pathway in epilepsy development
Organism: Pan troglodytes. WikiPathways WP5557.
This pathway was inferred from Homo sapiens pathway WP5557.gpml (WP5557_r140345) with a 96.0% conversion rate.
Classified as: disease pathway; epilepsy

This pathway describes the molecular pathway around the protein ANK2. Mutations in ANK2 can cause a severe genetic disorder with epilepsy.

How the pathway is wired (the order is not curated; it follows the arrows of the diagram):
1. PRICKLE1 binds ANK2 (PMID 36582832)
2. ANK2 -> ANK2 (Stabilizes)
3. ANK2 -> ANK2
4. ANK2 stimulates L1CAM (PMID 39631164)
5. ANK2 -| Neuronal hyperexcitability (PMID 37428632)
6. ANK2 binds ANK3 (PMID 29749636, 37195288)
7. ANK2 stimulates SAD kinases (BRSK2:BRSK1 complex) (PMID 34936879)
8. ANK2 binds Axonal remodeling (PMID 32640013)
9. ANK2 binds SEMA3A (ankb440 stabilizes sema3a receptor complex which facilitates growth cone collapse in response to sema3a; PMID 39631164.)
10. SEMA3A stimulates Growth cone collapse
11. Growth cone collapse stimulates E/I balance
12. E/I balance -| Neuronal hyperexcitability
13. L1CAM modifies Axonal branching
14. L1CAM modifies Synaptogenesis
15. ANK3 stimulates AIS plasticity
16. ANK3 stimulates KCNQ2
17. ANK3 stimulates SCN5A (PMID 15579534)
18. AIS plasticity -| Neuronal hyperexcitability (PMID 37195288)
19. AIS plasticity stimulates Na+ channel functioning (PMID 29749636)
20. Na+ channel functioning -| Neuronal hyperexcitability
21. KCNQ2 stimulates KCNQ2 clustering
22. KCNQ2 clustering -| Neuronal hyperexcitability
23. SCN5A stimulates Na+ channel functioning
24. PRRT2 [vesicle] binds SNAP25 [vesicle] (PMID 25194488)
25. SNAP25 [vesicle] stimulates Synaptic vesicle release
26. Synaptic vesicle release stimulates Neuronal firing
27. Neuronal firing -| Neuronal hyperexcitability
28. EIF2A => EIF2A (catalysed by EIF2AK3; PMID 32841895)
29. EIF2A stimulates Neuronal apoptosis (PMID 32841895)
30. EIF2A stimulates ATF4 [nucleus] (PMID 32841895)
31. EIF2A stimulates UPR activation [endoplasmic reticulum] (PMID 32841895)
32. ATF4 [nucleus] stimulates DDIT3 [nucleus]
33. ATF4 [nucleus] stimulates Neuronal apoptosis (PMID 32841895)
34. DDIT3 [nucleus] stimulates Axonal remodeling (PMID 32841895)
35. DDIT3 [nucleus] stimulates Neuronal apoptosis (PMID 32841895)
36. DDIT3 [nucleus] stimulates ER stress [endoplasmic reticulum] (PMID 32841895)
37. ER stress [endoplasmic reticulum] stimulates UPR activation [endoplasmic reticulum] (PMID 32841895)
38. UPR activation [endoplasmic reticulum] stimulates ER stress [endoplasmic reticulum] (PMID 32841895)
39. UPR activation [endoplasmic reticulum] stimulates ATF6 [endoplasmic reticulum]
40. ATF6 [endoplasmic reticulum] stimulates Neuronal excitability [endoplasmic reticulum]
41. ATF6 [endoplasmic reticulum] stimulates Calcium imbalance [endoplasmic reticulum]
42. CSNK2A2:CSNK2A1:CSNK2B complex stimulates ANK3 (PMID 29749636)
43. SPTAN1 binds ANK3 (disruption of sptan1 impairs ais plasticity; PMID 29749636)
44. MAPT => MAPT [mitochondria] (catalysed by SAD kinases (BRSK2:BRSK1 complex))
45. MAPT [mitochondria] stimulates F-Actin stability [mitochondria]
46. F-Actin stability [mitochondria] stimulates DNM1L [mitochondria]
47. DNM1L [mitochondria] -| Hyperfusion [mitochondria]
48. DNM1L [mitochondria] -| Mitochondrial fragmentation
49. Mitochondrial fragmentation -| ROS formation [mitochondria] (PMID 39309002, 34936879.)
50. Mitochondrial fragmentation stimulates ATP production (PMID 39309002, 34936879)
51. Mitochondrial fragmentation binds Na/K-channel functioning (PMID 39309002)
52. ROS formation [mitochondria] stimulates Oxidative stress [mitochondria] (PMID 39309002)
53. ROS formation [mitochondria] stimulates MAPT [mitochondria]
54. ROS formation [mitochondria] -| Na/K-channel functioning (PMID 39309002)
55. Oxidative stress [mitochondria] stimulates Neuroinflammation [mitochondria]
56. Oxidative stress [mitochondria] stimulates Neuronal dysfunction
57. Na/K-channel functioning -| Neuronal hyperexcitability
58. ATP production -| Neuronal hyperexcitability (PMID 39309002)
59. ATP production stimulates Na/K-channel functioning
60. Epileptogenic insults stimulates Misfolded protein accumulation [endoplasmic reticulum] (PMID 32841895)
61. Misfolded protein accumulation [endoplasmic reticulum] stimulates ER stress [endoplasmic reticulum] (PMID 32841895)
62. SCN2A stimulates Na+ channel functioning (PMID 37578743)
63. SPTBN4 stimulates ANK3 (PMID 33772159)
64. SPTBN4 stimulates KCNQ2 clustering
65. EIF2AK3 => EIF2AK3
66. EIF2AK3 => EIF2AK3 (stimulated by ER stress [endoplasmic reticulum]; PMID 32841895)

Members (24): SCN5A, DDIT3, CSNK2A2, ATF4, KCNQ2, SEMA3A, SPTAN1, DNM1L, PRICKLE1, EIF2AK3, SPTBN4, ANK3, ANK2, BRSK2, EIF2A, BRSK1, ATF6, MAPT, CSNK2A1, L1CAM, CSNK2B, SNAP25, PRRT2, SCN2A

Diagram labels: Neuron; Plasma membrane; Soma; Nucleus; Presynaptic vesicle; Axon initial segment; Autophosphorylation
Notes on components:
- DDIT3: Also known as CHOP
- SPTAN1: Pathogenic SPTAN1 (human gene encoding spectrin) variants cause early infantile epileptic encephalopathy type 5, an infantile epileptic encephalopathy with diffuse hypomyelination, brain atrophy and developmental retardation. Subsequent studies of these human variants, as well as studies using mice with conditional knockout of spectrin all show disruptions in AIS structure and neuronal excitability so, SPTAN1 maintains AIS integrity and supports Na-channel organization and neuronal excitability in normal states.
- EIF2AK3: Also known as PERK
- SPTBN4: SPTBN4 dysfunction causes disrupted KCNQ2 clustering, which normally regulates potassium currents and controls neuronal excitability. this therefore leads to epileptic dischanrges and seizures
- BRSK2: AKA SadB kinase
- BRSK1: AKA SadA kinase
- MAPT: MAPT (microtubule associated protein Tau)
- ANK2: Giant ankyrin-B (gAnkB)
- SCN2A: if you have a LoF of scn2a-> dendritic excitability decreases due to impaired sodium influx. If yu have a GoF, dendritic excitability increases
References:
- Yoon S et al. (2025) Roles of ANK2/ankyrin-B in neurodevelopmental disorders: Isoform functions and implications for autism spectrum disorder and epilepsy. Curr Opin Neurobiol. PMID 39631164.
- Teunissen MWA et al. (2023) ANK2 loss-of-function variants are associated with epilepsy, and lead to impaired axon initial segment plasticity and hyperactive network activity in hiPSC-derived neuronal networks. Hum Mol Genet. PMID 37195288
- Xie W et al. (2024) Unraveling the nexus of age, epilepsy, and mitochondria: exploring the dynamics of cellular energy and excitability. Front Pharmacol. PMID 39309002
- Thompson CH et al. (2023) Epilepsy-associated SCN2A (NaV1.2) variants exhibit diverse and complex functional properties. J Gen Physiol. PMID 37578743
- Chen Y et al. (2023) Epilepsy gene prickle ensures neuropil glial ensheathment through regulating cell adhesion molecules. iScience. PMID 36582832
- Nobile C et al. (2014) PRRT2: a major cause of infantile epilepsy and other paroxysmal disorders of childhood. Prog Brain Res. PMID 25194488
- Wolff M et al. (2019) Phenotypic spectrum and genetics of SCN2A-related disorders, treatment options, and outcomes in epilepsy and beyond. Epilepsia. PMID 31904126
- Yoon S et al. (2023) Early developmental deletion of forebrain Ank2 causes seizure-related phenotypes by reshaping the synaptic proteome. Cell Rep. PMID 37428632
- Di Meo D et al. (2021) The balance of mitochondrial fission and fusion in cortical axons depends on the kinases SadA and SadB. Cell Rep. PMID 34936879.
- Yoon S et al. (2025) Roles of ANK2/ankyrin-B in neurodevelopmental disorders: Isoform functions and implications for autism spectrum disorder and epilepsy. Curr Opin Neurobiol. PMID 39631164
- Fu J et al. (2020) The roles of ER stress in epilepsy: Molecular mechanisms and therapeutic implications. Biomed Pharmacother. PMID 32841895
- Davis JQ et al. (1994) Ankyrin binding activity shared by the neurofascin/L1/NrCAM family of nervous system cell adhesion molecules. J Biol Chem. PMID 7961622
- Huang CY et al. (2018) Axon initial segments: structure, function, and disease. Ann N Y Acad Sci. PMID 29749636
- Zhuang W et al. (2023) CTNNB1 in neurodevelopmental disorders. Front Psychiatry. PMID 37009120
- Mohler PJ et al. . PMID 15579534
- Buelow M et al. (2021) Novel bi-allelic variants expand the SPTBN4-related genetic and phenotypic spectrum. Eur J Hum Genet. PMID 33772159
- Di Meo D et al. (2021) The balance of mitochondrial fission and fusion in cortical axons depends on the kinases SadA and SadB. Cell Rep. PMID 34936879
- Chen K et al. (2020) Giant ankyrin-B suppresses stochastic collateral axon branching through direct interaction with microtubules. J Cell Biol. PMID 32640013